Glutamate metabolism in Hymenobacter sedentarius DG5B
Subsystem of EMBL GEMs Hymenobacter sedentarius DG5B, a genome-scale metabolic model of Hymenobacter sedentarius DG5B. It holds 5 reactions and 6 genes.
The model file names no subsystems; reactions are grouped by the subsystem or pathway that their identifiers have in BiGG, VMH, KEGG or MetaCyc, so a group may be only a fragment of its pathway.

1. Glutaminase (GLUNpp), EC 6.3.5.5
   L-Glutamine + H2O -> L-Glutamate + Ammonium  (periplasm)
   Genes: WP_068195915.1

2. Glutamine synthetase (GLNS), EC 6.3.1.2
   ATP + L-Glutamate + Ammonium -> ADP + L-Glutamine + H+ + Phosphate  (cytosol)
   Genes: WP_068195337.1

3. Glutamate synthase (NADPH) (GLUSy), EC 1.4.1.13
   2-Oxoglutarate + L-Glutamine + H+ + NADPH -> 2 L-Glutamate + NADP+  (cytosol)
   Genes: WP_068192633.1 and WP_068192636.1

4. Glutamate dehydrogenase  NAD (GLUDxi), EC 1.4.1.4
   L-Glutamate + H2O + NAD+ -> 2-Oxoglutarate + H+ + NADH + Ammonium  (cytosol)
   Genes: WP_068191395.1

5. Glutamate dehydrogenase (NADP) (GLUDy), EC 1.4.1.4
   L-Glutamate + H2O + NADP+ <-> 2-Oxoglutarate + H+ + NADPH + Ammonium  (cytosol)
   Genes: WP_068190274.1 or WP_068191395.1

Genes: WP_068195337.1, WP_068191395.1, WP_068190274.1, WP_068195915.1, WP_068192633.1, WP_068192636.1